Pathway: Wnt signaling pathway
Species: Sus scrofa
Database: Rat Genome Database Pathway Ontology annotations
Description: The secreted glycoproteins of the Wnt family regulate a wide spectrum of developmental processes and they are also playing important roles in the adult organism. Deregulation of Wnt cascades has oncogenic effects and is responsible for tumorigenesis in adults.
Identifier: PW:0000008
Parent terms: is a signaling pathway pertinent to development; is a glycoprotein signaling pathway
Child terms with annotated genes: Wnt signaling, canonical pathway (76); Wnt signaling, non-canonical pathway (42); altered Wnt signaling pathway (8)
Evidence codes: ISO sequence orthology

Genes annotated directly (3):
- CDK15 (cyclin dependent kinase 15): ISO PMID:23095888
- WNT10A (Wnt family member 10A): ISO; ISO PMID:17286598
- WNT1 (Wnt family member 1): ISO PMID:9353119

Genes annotated directly: ISO (30):
- FZD9 (frizzled class receptor 9)
- WNT10B (Wnt family member 10B)
- WNT5A (Wnt family member 5A)
- WNT3 (Wnt family member 3)
- WNT2B (Wnt family member 2B)
- WNT8B (Wnt family member 8B)
- WNT9B (Wnt family member 9B)
- WNT7B (Wnt family member 7B)
- FZD6 (frizzled class receptor 6)
- WNT7A (Wnt family member 7A)
- WNT6 (Wnt family member 6)
- FZD4 (frizzled class receptor 4)
- WNT9A (Wnt family member 9A)
- FZD2 (frizzled class receptor 2)
- DVL3 (dishevelled segment polarity protein 3)
- WNT8A (Wnt family member 8A)
- DVL1 (dishevelled segment polarity protein 1)
- WNT5B (Wnt family member 5B)
- DVL2 (dishevelled segment polarity protein 2)
- FZD10 (frizzled class receptor 10)
- WNT3A (Wnt family member 3A)
- WNT4 (Wnt family member 4)
- WNT11 (Wnt family member 11)
- FZD5 (frizzled class receptor 5)
- FZD7 (frizzled class receptor 7)
- WNT16 (Wnt family member 16)
- FZD3 (frizzled class receptor 3)
- FZD8 (frizzled class receptor 8)
- WNT2 (Wnt family member 2)
- FZD1 (frizzled class receptor 1)

Further genes annotated to more specific terms (80):
APC, ARRB2, AXIN1, AXIN2, BTRC, CAMK2A, CAV1, CDC42, CELSR1, CHD7, CREBBP, CSNK1A1, CSNK1G1, CTHRC1, CTNNB1, CUL3, DAAM1, DKK1, DKK2, DKK4, FLNA, FRZB, GSK3A, GSK3B, KLHL12,
KREMEN1, KREMEN2, LEF1, LGR4, LGR5, LRP5, LRP6, MAP3K1, MAP3K7, MAPK10, MAPK8, MAPK9, NDP, NFATC2, NKD2, NLK, PI4K2A, PIP5K1B, PORCN, PPARG, PPP2R5A, PRICKLE1, PRKCZ, PTK7, RAC1,
RANBP3, RHOA, RNF43, ROCK1, ROR2, RSPO1, RSPO2, RSPO3, RSPO4, SCRIB, SETDB1, SFRP1, SFRP2, SFRP4, SFRP5, SMARCA4, SOST, SOSTDC1, TAB1, TAB2, TCF7, TCF7L1, TCF7L2, TMEM67, TSC2,
VANGL2, WIF1, WLS, YES1, ZNRF3
